Organism: Allofrancisella guangzhouensis. Proteins placed by automatic annotation (unreviewed entries).

Other members. Genes: efp (SD28_01590, A0A0A8E338)

Pathway: polypeptide chain elongation (protein biosynthesis) in Allofrancisella guangzhouensis.
